A KEGG organism pathway
Organism: Niabella ginsenosidivorans (Prokaryotes > Bacteria > Bacteroidota > Niabella)
Genes are placed on KEGG's reference pathway by orthology. The organism may not use every step.

Reactions
2,5-Dioxopentanoate => 2-Oxoglutarate. 2,5-Dioxopentanoate + NADP+ + H2O <=> 2-Oxoglutarate + NADPH + H+ (R00264, EC 1.2.1.26). Catalysed by 2,5-dioxopentanoate dehydrogenase: A8C56_18690.
L-Alanine <=> D-Alanine (R00401, EC 5.1.1.1). Catalysed by Alr-MurF fusion protein: A8C56_19940.
D-Alanine => D-Alanyl-D-alanine. ATP + 2 D-Alanine <=> ADP + Orthophosphate + D-Alanyl-D-alanine (R01150, EC 6.3.2.4). Catalysed by D-alanine-D-alanine ligase: A8C56_04670.
D-Glutamine => D-Glutamate. D-Glutamine + H2O <=> D-Glutamate + Ammonia (R01579, EC 3.5.1.2). Catalysed by phosphoribosylformylglycinamidine synthase subunit PurQ / glutaminase: A8C56_02150.
D-Glutamate => UDP-N-acetylmuramoyl-L-alanyl-D-glutamate. ATP + UDP-N-acetylmuramoyl-L-alanine + D-Glutamate <=> ADP + Orthophosphate + UDP-N-acetylmuramoyl-L-alanyl-D-glutamate (R02783, EC 6.3.2.9). Catalysed by UDP-N-acetylmuramoylalanine--D-glutamate ligase: A8C56_16280.
N-Acetyl-D-glutamate <=> N-Acetyl-L-glutamate (R13097, EC 5.1.1.25). Catalysed by L-Ala-D/L-Glu epimerase / N-acetyl-D-glutamate racemase: A8C56_08150, A8C56_21675.
L-Glutamate <=> D-Glutamate (R00260, EC 5.1.1.3). Catalysed by glutamate racemase: A8C56_00365.
LL-2,6-Diaminoheptanedioate <=> meso-2,6-Diaminoheptanedioate (R02735, EC 5.1.1.7). Catalysed by diaminopimelate epimerase: A8C56_11085.
meso-2,6-Diaminoheptanedioate => L-Lysine. meso-2,6-Diaminoheptanedioate <=> L-Lysine + CO2 (R00451, EC 4.1.1.20). Catalysed by diaminopimelate decarboxylase: A8C56_15460.

This pathway is D-Amino acid metabolism - Niabella ginsenosidivorans.
KEGG pathway nia00470
Class: Metabolism > Metabolism of other amino acids
